UDP-alpha-D-glucuronate biosynthesis in Salmo salar

Class: Nucleotide-sugar biosynthesis. Proteins placed by automatic annotation (unreviewed entries).

Sub-pathway: UDP-alpha-D-glucuronate from UDP-alpha-D-glucose
Step 1 of 1: UDP-glucose 6-dehydrogenase (EC 1.1.1.22). Genes: LOC106563617 (A0A1S3L1N6), LOC106603042 (A0A1S3RH77)
  UDP-alpha-D-glucose + 2 NAD(+) + H2O = UDP-alpha-D-glucuronate + 2 NADH + 3 H(+) [RHEA:23596]
